Selenocompound metabolism in Chlorella ohadii
Subsystem of Chlorella Ohadii GEM (fayazsoleymani/c_ohadii_GEM), a genome-scale metabolic model of Chlorella ohadii. It holds 39 reactions and 9 genes.
The model file names no subsystems; reactions are grouped by the subsystem or pathway that their identifiers have in BiGG, VMH, KEGG or MetaCyc, so a group may be only a fragment of its pathway.

1. L-methionine:methylselenopyruvate aminotransferase
   Se-methyl-L-selenocysteine + 4-(methylsulfanyl)-2-oxobutanoate → Methylselenopyruvate + L-methionine  (cytoplasm)
   Genes: KAI7841270.1

2. R09368
   selenodiglutathione + glutathione → glutathioselenol + glutathione disulfide  (cytoplasm)

3. selenocysteine lyase_mitochondrion, EC 4.4.1.16
   Donor-H2 + L-selenocysteine → 2 H+ + Acceptor + L-alanine + selenide  (mitochondrion)
   Genes: KAI7835949.1 or KAI7836613.1
   KEGG R03599

4. methaneselenol:NADP+ oxidoreductase_mitochondrion
   2 H+ + 2 NADPH + Methylselenic acid → 2 H2O + 2 NADP+ + Methaneselenol  (mitochondrion)
   Genes: (KAI7844094.1 and KAI7845690.1) or KAI7841322.1

5. O4-succinyl-L-homoserine:L-selenocysteine Se-(3-amino-3-carboxypropyl)transferase;
   O-succinyl-L-homoserine + Selenocysteine → succinate + Selenocystathionine  (cytoplasm)
   Genes: KAI7840160.1 or KAI7841107.1 Closed in the default model.

6. hydrogen selenide:NADP+ oxidoreductase_mitochondrion
   3 H2O [mitochondrion] + 3 NADP+ [mitochondrion] + CPD-678 [mitochondrion] → pmet_R03596 [0]
   Genes: (KAI7844094.1 and KAI7845690.1) or KAI7841322.1 Closed in the default model.

7. Hydrogen selenide:NADP+ oxidoreductase
   9.70492e-06 prot_KAI7844094.1 [0] + pmet_R03596 [0] → 5 H+ [mitochondrion] + 3 NADPH [mitochondrion] + Selenite [mitochondrion]

8. Hydrogen selenide:NADP+ oxidoreductase
   1.307e-05 prot_KAI7845690.1 [0] + pmet_R03596 [0] → 5 H+ [mitochondrion] + 3 NADPH [mitochondrion] + Selenite [mitochondrion]

9. Hydrogen selenide:NADP+ oxidoreductase
   1.23146e-05 prot_KAI7841322.1 [0] + pmet_R03596 [0] → 5 H+ [mitochondrion] + 3 NADPH [mitochondrion] + Selenite [mitochondrion]

10. Selenomethionine methanethiol-lyase (deaminating)
   4.06572e-05 prot_KAI7839042.1 + pmet_R04770 →  (0)

11. Selenomethionine methanethiol-lyase (deaminating)
   2.91582e-05 prot_KAI7840160.1 + pmet_R04770 →  (0)

12. Selenomethionine methanethiol-lyase (deaminating)
   2.46021e-05 prot_KAI7837964.1 + pmet_R04770 →  (0)

13. Selenomethionine methanethiol-lyase (deaminating)
   2.11225e-05 prot_KAI7841107.1 + pmet_R04770 →  (0)

14. Selenomethionine methanethiol-lyase (deaminating)
   1.86818e-05 prot_KAI7839042.1 [0] + pmet_R04770 [boundary] →

15. Selenomethionine methanethiol-lyase (deaminating)
   1.60169e-05 prot_KAI7840160.1 [0] + pmet_R04770 [boundary] →

16. Selenomethionine methanethiol-lyase (deaminating)
   1.50757e-05 prot_KAI7837964.1 [0] + pmet_R04770 [boundary] →

17. Selenomethionine methanethiol-lyase (deaminating)
   1.09322e-05 prot_KAI7841107.1 [0] + pmet_R04770 [boundary] →

18. Selenocystathionine L-homocysteine-lyase (deaminating)
   7.59162e-05 prot_KAI7845889.1 + pmet_R04941 →  (0)

19. Selenocystathionine L-homocysteine-lyase (deaminating)
   2.60938e-05 prot_KAI7841270.1 + pmet_R04941 →  (0)

20. Selenocystathionine L-homocysteine-lyase (deaminating)
   2.10442e-05 prot_KAI7841107.1 + pmet_R04941 →  (0)

21. Selenocystathionine L-homocysteine-lyase (deaminating)
   3.50103e-05 prot_KAI7845889.1 [0] + pmet_R04941 [boundary] →

22. Selenocystathionine L-homocysteine-lyase (deaminating)
   1.35553e-05 prot_KAI7841270.1 [0] + pmet_R04941 [boundary] →

23. Selenocystathionine L-homocysteine-lyase (deaminating)
   1.12625e-05 prot_KAI7841107.1 [0] + pmet_R04941 [boundary] →

24. O-Succinyl-L-homoserine succinate-lyase (adding cysteine)
   1.70857e-05 prot_KAI7839042.1 + pmet_R04946 →  (0)

25. O-Succinyl-L-homoserine succinate-lyase (adding cysteine)
   1.38018e-05 prot_KAI7840160.1 + pmet_R04946 →  (0)

26. O-Succinyl-L-homoserine succinate-lyase (adding cysteine)
   9.47851e-06 prot_KAI7841107.1 + pmet_R04946 →  (0)

27. O-Succinyl-L-homoserine succinate-lyase (adding cysteine)
   2.75099e-05 prot_KAI7839042.1 [0] + pmet_R04946 [boundary] →

28. O-Succinyl-L-homoserine succinate-lyase (adding cysteine)
   2.35856e-05 prot_KAI7840160.1 [0] + pmet_R04946 [boundary] →

29. O-Succinyl-L-homoserine succinate-lyase (adding cysteine)
   1.60982e-05 prot_KAI7841107.1 [0] + pmet_R04946 [boundary] →

30. Se-methyl-L-selenocysteine methaneselenol-lyase (deaminating; pyruvate-forming)
   2.51596e-05 prot_KAI7839042.1 + pmet_R09366 →  (0)

31. Se-methyl-L-selenocysteine methaneselenol-lyase (deaminating; pyruvate-forming)
   2.53285e-05 prot_KAI7841270.1 + pmet_R09366 →  (0)

32. Se-methyl-L-selenocysteine methaneselenol-lyase (deaminating; pyruvate-forming)
   1.55471e-05 prot_KAI7840160.1 + pmet_R09366 →  (0)

33. Se-methyl-L-selenocysteine methaneselenol-lyase (deaminating; pyruvate-forming)
   1.4291e-05 prot_KAI7841107.1 + pmet_R09366 →  (0)

34. Se-methyl-L-selenocysteine methaneselenol-lyase (deaminating; pyruvate-forming)
   1.92463e-05 prot_KAI7839042.1 [0] + pmet_R09366 [boundary] →

35. Se-methyl-L-selenocysteine methaneselenol-lyase (deaminating; pyruvate-forming)
   1.39649e-05 prot_KAI7841270.1 [0] + pmet_R09366 [boundary] →

36. Se-methyl-L-selenocysteine methaneselenol-lyase (deaminating; pyruvate-forming)
   1.46485e-05 prot_KAI7840160.1 [0] + pmet_R09366 [boundary] →

37. Se-methyl-L-selenocysteine methaneselenol-lyase (deaminating; pyruvate-forming)
   1.06115e-05 prot_KAI7841107.1 [0] + pmet_R09366 [boundary] →

38. O4-succinyl-L-homoserine:L-selenocysteine Se-(3-amino-3-carboxypropyl)transferase;_chloroplast
   succinate + L-selenocystathionine → L-selenocysteine + O-succinyl-L-homoserine  (chloroplast)
   Genes: KAI7839042.1 or KAI7840160.1 or KAI7841107.1

39. O4-succinyl-L-homoserine:L-selenocysteine Se-(3-amino-3-carboxypropyl)transferase;_chloroplast
   L-selenocysteine + O-succinyl-L-homoserine → succinate + L-selenocystathionine  (chloroplast)
   Genes: KAI7839042.1 Closed in the default model.

Genes: KAI7841270.1, KAI7835949.1, KAI7836613.1, KAI7844094.1, KAI7845690.1, KAI7841322.1, KAI7839042.1, KAI7840160.1, KAI7841107.1